A KEGG organism pathway
Organism: Xenorhabdus stockiae (Prokaryotes > Bacteria > Enterobacteria > Xenorhabdus)
Derived from the reference map by orthology, which does not show that the pathway is active here.
Only part of this genome's gene assignments is listed here.

Reaction sequence 1:
Step 1: Acetyl-CoA + Oxaloacetate <=> Citrate. Citrate + CoA <=> Acetyl-CoA + H2O + Oxaloacetate (R00351, EC 2.3.3.5). Catalysed by 2-methylcitrate synthase: prpC (AB0856_001109).
Step 2: Citrate <=> Isocitrate. Citrate <=> cis-Aconitate + H2O (R01325, EC 4.2.1.3). Catalysed by aconitate hydratase 2 / 2-methylisocitrate dehydratase: acnB (AB0856_000998). Then: Isocitrate <=> cis-Aconitate + H2O (R01900, EC 4.2.1.3). Catalysed by aconitate hydratase 2 / 2-methylisocitrate dehydratase: acnB. Alternatively: Citrate <=> Isocitrate (R01324, EC 4.2.1.3). Catalysed by aconitate hydratase 2 / 2-methylisocitrate dehydratase: acnB.
Step 3: Isocitrate => 2-Oxoglutarate. Isocitrate + NADP+ <=> Oxalosuccinate + NADPH + H+ (R01899, EC 1.1.1.42). Catalysed by isocitrate dehydrogenase: icd (AB0856_002555). Then: Oxalosuccinate <=> 2-Oxoglutarate + CO2 (R00268, EC 1.1.1.42). Catalysed by isocitrate dehydrogenase: icd. Alternatively: Isocitrate + NADP+ <=> 2-Oxoglutarate + CO2 + NADPH + H+ (R00267, EC 1.1.1.42). Catalysed by isocitrate dehydrogenase: icd.
Step 4: 2-Oxoglutarate + Enzyme N6-(lipoyl)lysine => [Dihydrolipoyllysine-residue succinyltransferase] S-succinyldihydrolipoyllysine. 2-Oxoglutarate + Thiamin diphosphate <=> 3-Carboxy-1-hydroxypropyl-ThPP + CO2 (R00621, EC 1.2.4.2). Catalysed by 2-oxoglutarate dehydrogenase E1 component: sucA (AB0856_002863). Then: 3-Carboxy-1-hydroxypropyl-ThPP + Enzyme N6-(lipoyl)lysine <=> [Dihydrolipoyllysine-residue succinyltransferase] S-succinyldihydrolipoyllysine + Thiamin diphosphate (R03316, EC 1.2.4.2). Catalysed by 2-oxoglutarate dehydrogenase E1 component: sucA. Alternatively: 2-Oxoglutarate + Enzyme N6-(lipoyl)lysine <=> [Dihydrolipoyllysine-residue succinyltransferase] S-succinyldihydrolipoyllysine + CO2 (R01700, EC 1.2.4.2). Catalysed by 2-oxoglutarate dehydrogenase E1 component: sucA.
Step 5: [Dihydrolipoyllysine-residue succinyltransferase] S-succinyldihydrolipoyllysine <=> Succinyl-CoA + Enzyme N6-(dihydrolipoyl)lysine. Succinyl-CoA + Enzyme N6-(dihydrolipoyl)lysine <=> CoA + [Dihydrolipoyllysine-residue succinyltransferase] S-succinyldihydrolipoyllysine (R02570, EC 2.3.1.61). Catalysed by 2-oxoglutarate dehydrogenase E2 component (dihydrolipoamide succinyltransferase): odhB (AB0856_002862).
Step 6: Enzyme N6-(dihydrolipoyl)lysine <=> Enzyme N6-(lipoyl)lysine. Enzyme N6-(dihydrolipoyl)lysine + NAD+ <=> Enzyme N6-(lipoyl)lysine + NADH + H+ (R07618, EC 1.8.1.4). Catalysed by dihydrolipoyl dehydrogenase: lpdA (AB0856_000997).
Step 7: Succinyl-CoA <=> Succinate. ATP + Succinate + CoA <=> ADP + Orthophosphate + Succinyl-CoA (R00405, EC 6.2.1.5). Catalysed by succinyl-CoA synthetase alpha subunit: sucD (AB0856_002860); succinyl-CoA synthetase beta subunit: sucC (AB0856_002861).
Step 8: Succinate <=> Fumarate. Quinone + Succinate <=> Hydroquinone + Fumarate (R02164, EC 1.3.5.1). Catalysed by succinate dehydrogenase flavoprotein subunit: sdhA (AB0856_002865); succinate dehydrogenase membrane anchor subunit: sdhD (AB0856_002866); succinate dehydrogenase flavoprotein subunit: frdA (AB0856_000412); succinate dehydrogenase iron-sulfur subunit: AB0856_000411; succinate dehydrogenase subunit C: frdC (AB0856_000410); succinate dehydrogenase subunit D: frdD (AB0856_000409).
Step 9: Fumarate <=> (S)-Malate. (S)-Malate <=> Fumarate + H2O (R01082, EC 4.2.1.2). Catalysed by fumarate hydratase, class II: fumC (AB0856_002116).
Step 10: (S)-Malate <=> Oxaloacetate. (S)-Malate + NAD+ <=> Oxaloacetate + NADH + H+ (R00342, EC 1.1.1.37). Catalysed by malate dehydrogenase: mdh (AB0856_003668).

Reaction sequence 2:
Step 1: Pyruvate + Thiamin diphosphate => 2-(alpha-Hydroxyethyl)thiamine diphosphate. Pyruvate + Thiamin diphosphate <=> 2-(alpha-Hydroxyethyl)thiamine diphosphate + CO2 (R00014, EC 1.2.4.1). Catalysed by pyruvate dehydrogenase E1 component: aceE (AB0856_000995).
Step 2: 2-(alpha-Hydroxyethyl)thiamine diphosphate + Enzyme N6-(lipoyl)lysine <=> [Dihydrolipoyllysine-residue acetyltransferase] S-acetyldihydrolipoyllysine + Thiamin diphosphate (R03270, EC 1.2.4.1). Catalysed by pyruvate dehydrogenase E1 component: aceE.
Step 3: [Dihydrolipoyllysine-residue acetyltransferase] S-acetyldihydrolipoyllysine <=> Acetyl-CoA + Enzyme N6-(dihydrolipoyl)lysine. Acetyl-CoA + Enzyme N6-(dihydrolipoyl)lysine <=> CoA + [Dihydrolipoyllysine-residue acetyltransferase] S-acetyldihydrolipoyllysine (R02569, EC 2.3.1.12). Catalysed by pyruvate dehydrogenase E2 component (dihydrolipoyllysine-residue acetyltransferase): aceF (AB0856_000996).
Alternative to steps 1-3: Pyruvate => Acetyl-CoA. Pyruvate + CoA + NAD+ <=> Acetyl-CoA + CO2 + NADH + H+ (R00209, EC 1.2.1.104). Catalysed by pyruvate dehydrogenase E1 component: aceE; dihydrolipoyl dehydrogenase: lpdA; pyruvate dehydrogenase E2 component (dihydrolipoyllysine-residue acetyltransferase): aceF.
Step 4: Enzyme N6-(dihydrolipoyl)lysine <=> Enzyme N6-(lipoyl)lysine. Reaction R07618 (lpdA), as in step 6 of reaction sequence 1.

Further reactions:
Oxaloacetate => Phosphoenolpyruvate. ATP + Oxaloacetate <=> ADP + Phosphoenolpyruvate + CO2 (R00341, EC 4.1.1.49). Catalysed by phosphoenolpyruvate carboxykinase (ATP): pckA (AB0856_000088).

Name of this pathway: Citrate cycle (TCA cycle) - Xenorhabdus stockiae
KEGG pathway xsk00020
Class: Metabolism > Carbohydrate metabolism

The citrate cycle (TCA cycle, Krebs cycle) is an important aerobic pathway for the final steps of the oxidation of carbohydrates and fatty acids. The cycle starts with acetyl-CoA, the activated form of acetate, derived from glycolysis and pyruvate oxidation for carbohydrates and from beta oxidation of fatty acids. The two-carbon acetyl group in acetyl-CoA is transferred to the four-carbon compound of oxaloacetate to form the six-carbon compound of citrate. In a series of reactions two carbons in citrate are oxidized to CO2 and the reaction pathway supplies NADH for use in the oxidative phosphorylation and other metabolic processes. The pathway also supplies important precursor metabolites including 2-oxoglutarate. At the end of the cycle the remaining four-carbon part is transformed back to oxaloacetate. According to the genome sequence data, many organisms seem to lack genes for the full cycle, but contain genes for specific segments.

Modules complete in this genome:
Citrate cycle, first carbon oxidation, oxaloacetate => 2-oxoglutarate (M00010)
Citrate cycle, second carbon oxidation, 2-oxoglutarate => oxaloacetate (M00011)
Gluconeogenesis, oxaloacetate => fructose-6P (M00003)
Citrate cycle (TCA cycle, Krebs cycle) (M00009)
Pyruvate oxidation, pyruvate => acetyl-CoA (M00307)
Methylcitrate cycle (M00982)
